Organism: Olleya aquimaris. Proteins placed by automatic annotation (unreviewed entries).

Sub-pathway: pyridoxal 5'-phosphate from pyridoxine 5'-phosphate
Step 1 of 1: pyridoxal 5'-phosphate synthase (EC 1.4.3.5). Genes: pdxH (LY08_00994, A0A327RNT3)
  pyridoxine 5'-phosphate + O2 = pyridoxal 5'-phosphate + H2O2 [RHEA:15149]
  pyridoxamine 5'-phosphate + O2 + H2O = pyridoxal 5'-phosphate + H2O2 + NH4(+) [RHEA:15817]

Pathway: pyridoxal 5'-phosphate salvage (cofactor metabolism) in Olleya aquimaris.
